Phosphatidylglycerol biosynthesis in Clostridium thermobutyricum

Class: Phospholipid metabolism. Proteins placed by automatic annotation (unreviewed entries).

Sub-pathway: phosphatidylglycerol from CDP-diacylglycerol
Step 1 of 2: CDP-diacylglycerol--glycerol-3-phosphate 1-phosphatidyltransferase (EC 2.7.8.5). Genes: HMPREF1092_01041 (N9Y1V6)
  a CDP-1,2-diacyl-sn-glycerol + sn-glycerol 3-phosphate = a 1,2-diacyl-sn-glycero-3-phospho-(1'-sn-glycero-3'-phosphate) + CMP + H(+) [RHEA:12593]
